Type II secretion/Type IV pili in Candidatus Methanoplasma termitum MpT1

Genome GCF_000800805.1 (Thermoplasmatota); 1 of 27 orthologous groups present.

- PilF, Type IV pilus assembly pilotin PilF, contains TPR repeats (COG3063): Mpt1_RS04840 (WP_048112717.1, 169 aa)
Not found in this genome: EpsS (COG6003), FimT (COG4970), GspC (COG3031), GspD (COG1450), GspE (COG2804), GspF (COG1459), GspL (COG4972), GspM (COG3166), GspN (COG6001), GspO (COG1989), GspO (COG2165), GspS (COG6002), ComE (COG4796), PulJ (COG4795), PilO (COG3167), FimV (COG3170), PilA (COG4969), PilE (COG4968), PilJ (COG6004), PilT (COG2805), PilV (COG4967), PilW (COG4966), PilX (COG4726), PilY1 (COG3419), PilX2 (COG6006), PilY2 (COG6005)
